Pathway: Riboflavin metabolism - Haemophilus parahaemolyticus
KEGG pathway hpaa00740
Organism: Haemophilus parahaemolyticus (Prokaryotes > Bacteria > other Gammaproteobacteria > Haemophilus)
Genes are placed on KEGG's reference pathway by orthology. The organism may not use every step.
Class: Metabolism > Metabolism of cofactors and vitamins

[Riboflavin biosynthesis, plants and bacteria, GTP => riboflavin/FMN/FAD (module M00125, partly present)]
1) GTP => 2,5-Diamino-6-(5-phospho-D-ribosylamino)pyrimidin-4(3H)-one. GTP + 4 H2O <=> Formate + 2,5-Diamino-6-(5-phospho-D-ribosylamino)pyrimidin-4(3H)-one + 2 Orthophosphate (R00425, EC 3.5.4.25). Catalysed by 3,4-dihydroxy 2-butanone 4-phosphate synthase / GTP cyclohydrolase II: E5Q53_08595.
2) 2,5-Diamino-6-(5-phospho-D-ribosylamino)pyrimidin-4(3H)-one => 5-Amino-6-(5'-phosphoribosylamino)uracil. 2,5-Diamino-6-(5-phospho-D-ribosylamino)pyrimidin-4(3H)-one + H2O <=> 5-Amino-6-(5'-phosphoribosylamino)uracil + Ammonia (R03459, EC 3.5.4.26). Catalysed by diaminohydroxyphosphoribosylaminopyrimidine deaminase / 5-amino-6-(5-phosphoribosylamino)uracil reductase: ribD (E5Q53_08580).
3) 5-Amino-6-(5'-phosphoribosylamino)uracil => 5-Amino-6-(5'-phospho-D-ribitylamino)uracil. 5-Amino-6-(5'-phospho-D-ribitylamino)uracil + NADP+ <=> 5-Amino-6-(5'-phosphoribosylamino)uracil + NADPH + H+ (R03458, EC 1.1.1.193). Catalysed by diaminohydroxyphosphoribosylaminopyrimidine deaminase / 5-amino-6-(5-phosphoribosylamino)uracil reductase: ribD.
4) 5-Amino-6-(5'-phospho-D-ribitylamino)uracil => 5-Amino-6-(1-D-ribitylamino)uracil. Reaction R07280. No gene is listed for this step.
5) New starting compound: D-Ribulose 5-phosphate => L-3,4-Dihydroxybutan-2-one 4-phosphate. D-Ribulose 5-phosphate <=> L-3,4-Dihydroxybutan-2-one 4-phosphate + Formate (R07281, EC 4.1.99.12). Catalysed by 3,4-dihydroxy 2-butanone 4-phosphate synthase / GTP cyclohydrolase II: E5Q53_08595.
6) 5-Amino-6-(1-D-ribitylamino)uracil + L-3,4-Dihydroxybutan-2-one 4-phosphate => 6,7-Dimethyl-8-(D-ribityl)lumazine. 5-Amino-6-(1-D-ribitylamino)uracil + L-3,4-Dihydroxybutan-2-one 4-phosphate <=> 6,7-Dimethyl-8-(D-ribityl)lumazine + 2 H2O + Orthophosphate (R04457, EC 2.5.1.78). Catalysed by 6,7-dimethyl-8-ribityllumazine synthase: E5Q53_08600.
7) 6,7-Dimethyl-8-(D-ribityl)lumazine => Riboflavin. 2 6,7-Dimethyl-8-(D-ribityl)lumazine <=> Riboflavin + 5-Amino-6-(1-D-ribitylamino)uracil (R00066, EC 2.5.1.9). Catalysed by riboflavin synthase: ribE (E5Q53_08585).
8) Riboflavin => FMN. ATP + Riboflavin <=> ADP + FMN (R00549, EC 2.7.1.26). Catalysed by riboflavin kinase / FMN adenylyltransferase: ribF (E5Q53_03815).
9) FMN => FAD. ATP + FMN <=> Diphosphate + FAD (R00161, EC 2.7.7.2). Catalysed by riboflavin kinase / FMN adenylyltransferase: ribF.

[Further reactions]
  FMN => Riboflavin. FMN + H2O <=> Riboflavin + Orthophosphate (R00548, EC 3.1.3.2). Catalysed by acid phosphatase (class B): aphA (E5Q53_04240).
  Dimethylallyl diphosphate => Dimethylallyl phosphate. Dimethylallyl diphosphate + H2O <=> Dimethylallyl phosphate + Orthophosphate (R12896, EC 3.6.1.-). Catalysed by ADP-ribose diphosphatase: E5Q53_04280.
  Prenol => Dimethylallyl phosphate. Prenol + ATP <=> Dimethylallyl phosphate + ADP (R12897, EC 2.7.1.-). Catalysed by hydroxyethylthiazole kinase: thiM (E5Q53_09025).
